Organism: Oryza alta
Source: MapMan bin assignment (PLAZA 5.0)

Genes assigned to this bin (5):
GWHGAZTO010421, GWHGAZTO013657, GWHGAZTO013663, GWHGAZTO062617, GWHGAZTO065588

MapMan bin: Chromatin organisation > post-translational histone modification > histone lysine methylation > COMPASS histone trimethylation complex > component ASH2
Identifier: 12.3.3.1.1
Parent bin: Chromatin organisation > post-translational histone modification > histone lysine methylation > COMPASS histone trimethylation complex
